UDP-alpha-D-glucuronate biosynthesis in Nonlabens spongiae

Class: Nucleotide-sugar biosynthesis. Proteins placed by automatic annotation (unreviewed entries).

Sub-pathway: UDP-alpha-D-glucuronate from UDP-alpha-D-glucose
Step 1 of 1: UDP-glucose 6-dehydrogenase (EC 1.1.1.22). Genes: BST97_07085 (A0A1W6MJL2)
  UDP-alpha-D-glucose + 2 NAD(+) + H2O = UDP-alpha-D-glucuronate + 2 NADH + 3 H(+) [RHEA:23596]
